PI3K-AKT-mTOR signaling and therapeutic opportunities in prostate cancer
Organism: Danio rerio. WikiPathways WP3844.
This pathway was inferred from Homo sapiens pathway WP3844.gpml (WP3844_r137124) with a 83.0% conversion rate.
Classified as: signaling pathway; prostate cancer; disease pathway; phosphatidylinositol 3-kinase signaling pathway; phosphatidylinositol 3-kinase-Akt signaling pathway; cancer pathway

This pathway is based on figure 1 from Merritt et al. (See Bibliography). The PI3K-AKT-mTOR signaling pathway has been shown to have a significant correlation with the development of castration-resistant prostate cancer. The signaling pathway regulates many cellular processes such as protein synthesis, proliferation, survival, metabolism, and differentiation, all factors that would increase a cancerous cell's ability to survive. Scientists have explored the use of various inhibitors for different parts of the signaling pathway, and have been faced with varying success. 


Proteins on this pathway have targeted assays available via the CPTAC Assay Portal.

How the pathway is wired:
- (Receptor Tyrosine Kinases, G Protein-coupled Receptors, hrasb, nras, kras) leads to pik3ca:pik3cb:pik3r1:pik3r2:pik3r3b:pik3cg complex (dashed line)
- PI3K inhibitors inhibits pik3ca:pik3cb:pik3r1:pik3r2:pik3r3b:pik3cg complex
- pdk1 leads to LO018430.2
- LO018430.2 leads to (FOXO3, foxo1b, BAD, cdkn1bb, gsk3ba, foxo4)
- LO018430.2 inhibits CABZ01067150.2
- LO018430.2 leads to eNOS
- CABZ01067150.2 inhibits RHEB
- RHEB leads to mTORC1 (mlst8:rptor:mtor complex)
- mTORC1 (mlst8:rptor:mtor complex) leads to rb1cc1:ulk1b:atg13 complex
- mTORC1 (mlst8:rptor:mtor complex) leads to tfeb
- mTORC1 (mlst8:rptor:mtor complex) leads to gsk3ba
- mTORC1 (mlst8:rptor:mtor complex) leads to grb10b
- mTORC1 (mlst8:rptor:mtor complex) inhibits eif4ebp1
- AKT inhibitors inhibits LO018430.2
- ATP site mTOR inhibitors inhibits mTORC2 (mlst8:mtor:rictorb:mapkap1 complex)
- ATP site mTOR inhibitors inhibits mTORC1
- mTORC2 (mlst8:mtor:rictorb:mapkap1 complex) leads to LO018430.2
- Allosteric mTOR inhibitors inhibits mTORC1 (dashed line)
- PIP2 leads to PIP3 (catalysed by pik3ca:pik3cb:pik3r1:pik3r2:pik3r3b:pik3cg complex)
- PIP3 leads to PIP2 (catalysed by ptenb)
- PIP3 leads to LO018430.2

Members (29): CABZ01067150.2, mlst8, grb10b, rptor, LO018430.2, tfeb, foxo1b, rb1cc1, ptenb, ulk1b, pdk1, eif4ebp1, mtor, cdkn1bb, gsk3ba, atg13, rheb, rictorb, foxo4, pik3ca, pik3cb, pik3r1, pik3r2, pik3r3b, pik3cg, hrasb, nras, kras, mapkap1

Compounds: PIP3 (HMDB0010147), PIP2 (HMDB0010035)

References:
- Merritt P Edlind et al. (2014) PI3K-AKT-mTOR singaling in prostate cancer progression and androgen deprivation therapy resistance NIH. PMID 24759575